Biotin biosynthesis in Lysinibacillus sphaericus

Class: Cofactor biosynthesis. Proteins placed by automatic annotation (unreviewed entries).

Sub-pathway: 7,8-diaminononanoate from 8-amino-7-oxononanoate (SAM route)
Step 1 of 1: adenosylmethionine--8-amino-7-oxononanoate transaminase (EC 2.6.1.62). Genes: bioA (LS41612_09355, A0A2S0JZG3), bioA (LYSIN_00725, A0A2S5CYU6)
  (8S)-8-amino-7-oxononanoate + S-adenosyl-L-methionine = S-adenosyl-4-methylsulfanyl-2-oxobutanoate + (7R,8S)-7,8-diammoniononanoate [RHEA:16861]

Sub-pathway: biotin from 7,8-diaminononanoate
Step 1 of 2: dethiobiotin synthase (EC 6.3.3.3). Genes: bioD (LS41612_09350, A0A2S0JZF2), bioD1 (LYSIN_00724, A0A2S5CYP9)
  (7R,8S)-7,8-diammoniononanoate + CO2 + ATP = (4R,5S)-dethiobiotin + ADP + phosphate + 3 H(+) [RHEA:15805]
  (7R,8S)-8-amino-7-(carboxyamino)nonanoate + ATP = (4R,5S)-dethiobiotin + ADP + phosphate + H(+) [RHEA:63684]
Step 2 of 2: biotin synthase (EC 2.8.1.6). Genes: bioB (LS41612_09365, A0A2S0JZD6), bioB_2 (LYSIN_00727, A0A2S5CYR9)
  (4R,5S)-dethiobiotin + (sulfur carrier)-SH + 2 reduced [2Fe-2S]-[ferredoxin] + 2 S-adenosyl-L-methionine = (sulfur carrier)-H + biotin + 2 5'-deoxyadenosine + 2 L-methionine + 2 oxidized [2Fe-2S]-[ferredoxin] [RHEA:22060]

Not placed at a step:
Member: 8-amino-7-oxononanoate synthase (EC 2.3.1.47). Genes: LS41612_20245 (A0A2S0K534), bioF (LYSIN_02951, A0A2S5D5B3)
  6-carboxyhexanoyl-[ACP] + L-alanine + H(+) = (8S)-8-amino-7-oxononanoate + holo-[ACP] + CO2 [RHEA:42288]
